Organism: Candidatus Nanopelagicus limnes, genome GCF_002287885.2 (Actinomycetota); 3 of 7 orthologous groups of one pathway present.

- RidA, Enamine deaminase RidA (COG0251; EC 3.5.99.10): B1s21122_RS00435 (WP_095681163.1, 155 aa)
- NfnB, Malonic semialdehyde reductase (COG0778; EC 1.1.1.298): B1s21122_RS03565 (WP_095680600.1, 252 aa)
- UraA, Xanthine/uracil permease (COG2233): B1s21122_RS02930 (WP_095680717.1, 418 aa)
Not found in this genome: SsuD (COG2141), PncA (COG1335), YdfG (COG4221), RutF (COG1853)

Pathway or system: Pyrimidine degradation.
